NAD(+) biosynthesis in Paraphoma chrysanthemicola

Class: Cofactor biosynthesis. Proteins placed by automatic annotation (unreviewed entries).

Sub-pathway: nicotinate D-ribonucleotide from nicotinate
Step 1 of 1: nicotinate phosphoribosyltransferase (EC 6.3.4.21). Genes: FB567DRAFT_534068 (A0A8K0VUZ7)
  5-phospho-alpha-D-ribose 1-diphosphate + nicotinate + ATP + H2O = nicotinate beta-D-ribonucleotide + ADP + phosphate + diphosphate [RHEA:36163]

Sub-pathway: quinolinate from L-kynurenine
Step 1 of 3: kynurenine 3-monooxygenase (EC 1.14.13.9). Genes: BNA4 (FB567DRAFT_450996, A0A8K0VUM5)
  L-kynurenine + NADPH + O2 + H(+) = 3-hydroxy-L-kynurenine + NADP(+) + H2O [RHEA:20545]
Step 2 of 3: kynureninase (EC 3.7.1.3). Genes: BNA5 (FB567DRAFT_494501, A0A8K0R891), BNA5 (FB567DRAFT_519202, A0A8K0RDM4)
  3-hydroxy-L-kynurenine + H2O = 3-hydroxyanthranilate + L-alanine + H(+) [RHEA:25143]
  L-kynurenine + H2O = anthranilate + L-alanine + H(+) [RHEA:16813]
Step 3 of 3: 3-hydroxyanthranilate 3,4-dioxygenase (EC 1.13.11.6). Genes: BNA1 (FB567DRAFT_443788, A0A8K0VXT0)
  3-hydroxyanthranilate + O2 = (2Z,4Z)-2-amino-3-carboxymuconate 6-semialdehyde [RHEA:17953]

Sub-pathway: nicotinate D-ribonucleotide from quinolinate
Step 1 of 1: nicotinate-nucleotide diphosphorylase (carboxylating) (EC 2.4.2.19). Genes: FB567DRAFT_459910 (A0A8K0RJS4)
  nicotinate beta-D-ribonucleotide + CO2 + diphosphate = quinolinate + 5-phospho-alpha-D-ribose 1-diphosphate + 2 H(+) [RHEA:12733]

Sub-pathway: deamido-NAD(+) from nicotinate D-ribonucleotide
Step 1 of 1: nicotinate-nucleotide adenylyltransferase (EC 2.7.7.18); nicotinamide-nucleotide adenylyltransferase (EC 2.7.7.1). Genes: FB567DRAFT_261696 (A0A8K0QSN0)
  nicotinate beta-D-ribonucleotide + ATP + H(+) = deamido-NAD(+) + diphosphate [RHEA:22860]
  beta-nicotinamide D-ribonucleotide + ATP + H(+) = diphosphate + NAD(+) [RHEA:21360]

Sub-pathway: NAD(+) from deamido-NAD(+) (L-Gln route)
Step 1 of 1: NAD(+) synthase (glutamine-hydrolyzing) (EC 6.3.5.1). Genes: FB567DRAFT_461936 (A0A8K0RD10)
  deamido-NAD(+) + L-glutamine + ATP + H2O = L-glutamate + AMP + diphosphate + NAD(+) + H(+) [RHEA:24384]
